(R)-pantothenate biosynthesis in Corynebacterium sphenisci DSM 44792

Class: Cofactor biosynthesis. Proteins placed by automatic annotation (unreviewed entries).

Sub-pathway: (R)-pantoate from 3-methyl-2-oxobutanoate
Step 1 of 2: 3-methyl-2-oxobutanoate hydroxymethyltransferase (EC 2.1.2.11). Genes: panB (CSPHI_08200, A0A1L7CYV9)
  (6R)-5,10-methylene-5,6,7,8-tetrahydrofolate + 3-methyl-2-oxobutanoate + H2O = 2-dehydropantoate + (6S)-5,6,7,8-tetrahydrofolate [RHEA:11824]

Sub-pathway: beta-alanine from L-aspartate
Step 1 of 1: aspartate 1-decarboxylase (EC 4.1.1.11). Genes: panD (CSPHI_10730, A0A1L7CZX7)
  L-aspartate + H(+) = beta-alanine + CO2 [RHEA:19497]
